L-histidine degradation into L-glutamate in Symbiodinium necroappetens

Class: Amino-acid degradation. Proteins placed by automatic annotation (unreviewed entries).

Sub-pathway: N-formimidoyl-L-glutamate from L-histidine
Step 1 of 3: histidine ammonia-lyase (EC 4.3.1.3). Genes: hutH (SNEC2469_LOCUS19425, A0A812WCX5)
  L-histidine = trans-urocanate + NH4(+) [RHEA:21232]
Step 3 of 3: imidazolonepropionase (EC 3.5.2.7). Genes: hutI (SNEC2469_LOCUS19423, A0A812WCW6)
  4-imidazolone-5-propanoate + H2O = N-formimidoyl-L-glutamate [RHEA:23660]

Not placed at a step:
Other members. Genes: hutU (SNEC2469_LOCUS19424, A0A812WKU7)
